FAD biosynthesis in Corallococcus llansteffanensis

Class: Cofactor biosynthesis. Proteins placed by automatic annotation (unreviewed entries).

Sub-pathway: FAD from FMN
Step 1 of 1: FAD synthase (EC 2.7.7.2); riboflavin kinase (EC 2.7.1.26). Genes: D7V93_17635 (A0A3A8PZF5)
  FMN + ATP + H(+) = FAD + diphosphate [RHEA:17237]
  riboflavin + ATP = FMN + ADP + H(+) [RHEA:14357]
